L-tryptophan biosynthesis in Sulfuracidifex metallicus DSM 6482 = JCM 9184

Class: Amino-acid biosynthesis. Proteins placed by automatic annotation (unreviewed entries).

Sub-pathway: L-tryptophan from chorismate
Step 1 of 5: anthranilate synthase (EC 4.1.3.27). Genes: GC250_00335 (A0A6A9QL50)
  chorismate + L-glutamine = anthranilate + pyruvate + L-glutamate + H(+) [RHEA:21732]
Step 2 of 5: anthranilate phosphoribosyltransferase (EC 2.4.2.18). Genes: trpD (GC250_00345, A0A6A9QFE3)
  N-(5-phospho-beta-D-ribosyl)anthranilate + diphosphate = 5-phospho-alpha-D-ribose 1-diphosphate + anthranilate [RHEA:11768]
Step 3 of 5: phosphoribosylanthranilate isomerase (EC 5.3.1.24). Genes: trpF (GC250_00340, A0A6A9QFT6)
  N-(5-phospho-beta-D-ribosyl)anthranilate = 1-(2-carboxyphenylamino)-1-deoxy-D-ribulose 5-phosphate [RHEA:21540]
Step 4 of 5: indole-3-glycerol-phosphate synthase (EC 4.1.1.48). Genes: trpC (GC250_00325, A0A6A9QQ56)
  1-(2-carboxyphenylamino)-1-deoxy-D-ribulose 5-phosphate + H(+) = (1S,2R)-1-C-(indol-3-yl)glycerol 3-phosphate + CO2 + H2O [RHEA:23476]
Step 5 of 5: tryptophan synthase (EC 4.2.1.20). Genes: trpB (GC250_00355, A0A6A9QIH3), trpA (GC250_00350, A0A6A9QJP8), trpB (GC250_10610, A0A6A9QXY3)
  (1S,2R)-1-C-(indol-3-yl)glycerol 3-phosphate + L-serine = D-glyceraldehyde 3-phosphate + L-tryptophan + H2O [RHEA:10532]
